One subsystem of AGORA2 Eubacterium limosum DSM 20543, a genome-scale metabolic model of Eubacterium limosum DSM 20543, version 2.01: 17 reactions and 19 genes.

1. 5-deoxyadenosine nuclosidase
   5-Deoxyadenosine + H2O -> 5-deoxyribose + Adenine  (cytosol)

2. acetylornithine transaminase, EC 2.6.1.11
   N(2)-acetyl-L-ornithine + 2-Oxoglutarate <-> 2-acetamido-5-oxopentanoate + L-glutamate  (cytosol)
   Genes: B2M23_RS17655

3. glutamate 5-kinase, EC 2.7.2.11
   ATP + L-glutamate -> ADP + L-Glutamate 5-phosphate  (cytosol)
   Genes: proB [B2M23_RS17090]

4. Glutamate-5-semialdehyde dehydrogenase, reversible, EC 1.2.1.41
   L-Glutamate 5-phosphate + H+ + NADPH <-> L-Glutamate 5-semialdehyde + NADP+ + phosphate  (cytosol)
   Genes: B2M23_RS00700

5. ornithine transacetylase, EC 2.3.1.35
   N(2)-acetyl-L-ornithine + L-glutamate <-> N-acetyl-L-glutamate(2-) + Ornithine  (cytosol)
   Genes: argJ [B2M23_RS17645]

6. acetylglutamate kinase, EC 2.7.2.8
   N-acetyl-L-glutamate(2-) + ATP -> N-acetyl-L-gamma-glutamyl phosphate(3-) + ADP  (cytosol)
   Genes: argB [B2M23_RS17650]

7. ornithine cyclodeaminase, EC 4.3.1.12
   Ornithine -> Ammonium + L-proline  (cytosol)
   Genes: B2M23_RS08075

8. L-ProlineNADP+ 5-oxidoreductase, EC 1.5.1.2
   NADP+ + L-proline <-> 1-Pyrroline-5-carboxylate + 2 H+ + NADPH  (cytosol)
   Genes: proC [B2M23_RS12710] or proC [B2M23_RS13400]

9. L-ProlineNAD+ 5-Oxidoreductase, EC 1.5.1.2, 1.5.99.8
   NAD+ + L-proline -> 1-Pyrroline-5-carboxylate + 2 H+ + NADH  (cytosol)
   Genes: proC [B2M23_RS12710] or proC [B2M23_RS13400]

10. Arginine deiminase, EC 3.5.3.6
   L-arginine + H2O -> L-citrulline + Ammonium  (cytosol)
   Genes: B2M23_RS00915

11. arginine decarboxylase, EC 4.1.1.19
   L-arginine + H+ -> agmatinium(2+) + CO2  (cytosol)
   Genes: B2M23_RS03000

12. Carbamate kinase, EC 2.7.2.2
   ATP + CO2 + Ammonium <-> ADP + Carbamoyl phosphate + 2 H+  (cytosol)
   Genes: arcC [B2M23_RS18860]

13. L-Erythro-4-Hydroxyglutamate:2-Oxoglutarate Aminotransferase, EC 2.6.1.1
   2-Oxoglutarate + erythro-4-hydroxy-L-glutamate(1-) -> 4-hydroxy-2-oxoglutarate(2-) + L-glutamate  (cytosol)
   Genes: B2M23_RS04060 or B2M23_RS15625 or B2M23_RS04450 or B2M23_RS13680 or B2M23_RS13120

14. methylthioadenosine nucleosidase, EC 3.2.2.16
   5-Methylthioadenosine + H2O -> 5-Methylthio-D-ribose + Adenine  (cytosol)
   Genes: B2M23_RS05990 and B2M23_RS05990

15. 5-methylthioribose kinase, EC 2.7.1.100
   5-Methylthio-D-ribose + ATP -> 5-Methylthio-5-deoxy-D-ribose 1-phosphate + ADP + H+  (cytosol)
   Genes: B2M23_RS03290

16. 5-Methylthioribose-1-Phosphate Isomerase, EC 5.3.1.23
   5-Methylthio-5-deoxy-D-ribose 1-phosphate <-> 5-Methylthio-5-deoxy-D-ribulose 1-phosphate  (cytosol)
   Genes: mtnA [B2M23_RS11420]

17. 5-Methylthioadenosine Phosphorylase, EC 2.4.2.28
   5-Methylthioadenosine + phosphate -> 5-Methylthio-5-deoxy-D-ribose 1-phosphate + Adenine  (cytosol)
   Genes: B2M23_RS11415

Subsystem: Arginine and proline metabolism